Urea degradation in Roseinatronobacter thiooxidans

Class: Nitrogen metabolism. Proteins placed by automatic annotation (unreviewed entries).

Sub-pathway: CO(2) and NH(3) from urea (urease route)
Step 1 of 1: urease (EC 3.5.1.5). Genes: ureC (LY56_03443, A0A2W7PJB1), ureA (LY56_03441, A0A2W7PLB0), ureB (LY56_03442, A0A2W7PWP5)
  urea + 2 H2O + H(+) = hydrogencarbonate + 2 NH4(+) [RHEA:20557]
